Pathway: Thiamine metabolism - Magnetovirga frankeli
KEGG pathway mfra00730
Organism: Magnetovirga frankeli (Prokaryotes > Bacteria > other Gammaproteobacteria > Magnetovirga)
Derived from the reference map by orthology, which does not show that the pathway is active here.
Only part of this genome's gene assignments is listed here.
Class: Metabolism > Metabolism of cofactors and vitamins

Reactions:
1-Deoxy-D-xylulose 5-phosphate + Iminoglycine + Thiocarboxy-[sulfur-carrier protein] => 2-[(2R,5Z)-2-Carboxy-4-methylthiazol-5(2H)-ylidene]ethyl phosphate. 1-Deoxy-D-xylulose 5-phosphate + Iminoglycine + Thiocarboxy-[sulfur-carrier protein] <=> 2-[(2R,5Z)-2-Carboxy-4-methylthiazol-5(2H)-ylidene]ethyl phosphate + Sulfur-carrier protein + 2 H2O (R10247, EC 2.8.1.10). Catalysed by thiazole synthase: D5125_16435.
Aminoimidazole ribotide => 4-Amino-2-methyl-5-(phosphooxymethyl)pyrimidine. Aminoimidazole ribotide + S-Adenosyl-L-methionine <=> 4-Amino-2-methyl-5-(phosphooxymethyl)pyrimidine + 5'-Deoxyadenosine + L-Methionine + Formate + CO (R03472, EC 4.1.99.17). Catalysed by phosphomethylpyrimidine synthase: thiC (D5125_07510).
Thiamin monophosphate => Thiamin diphosphate. ATP + Thiamin monophosphate <=> ADP + Thiamin diphosphate (R00617, EC 2.7.4.16). Catalysed by thiamine-monophosphate kinase: thiL (D5125_02095).
Thiamin monophosphate => Thiamine. Thiamin monophosphate + H2O <=> Thiamine + Orthophosphate (R02135, EC 3.1.3.100). Catalysed by ribosome biogenesis GTPase / thiamine phosphate phosphatase: rsgA (D5125_01325).
Thiamin diphosphate => Thiamin monophosphate. Thiamin diphosphate + H2O <=> Thiamin monophosphate + Orthophosphate (R00615, EC 3.6.1.-). Catalysed by ribosome biogenesis GTPase / thiamine phosphate phosphatase: rsgA.
D-Glyceraldehyde 3-phosphate + Pyruvate => 1-Deoxy-D-xylulose 5-phosphate. Pyruvate + D-Glyceraldehyde 3-phosphate <=> 1-Deoxy-D-xylulose 5-phosphate + CO2 (R05636, EC 2.2.1.7). Catalysed by 1-deoxy-D-xylulose-5-phosphate synthase: dxs (D5125_08020).
